Organism: Anoxybacillus flavithermus WK1, genome GCF_000019045.1 (Bacilli); 10 of 21 orthologous groups of one pathway present.

- TufA, Translation elongation factor EF-Tu, a GTPase (COG0050): AFLV_RS00600 (WP_003397655.1, 395 aa)
- Pth, Peptidyl-tRNA hydrolase (COG0193; EC 3.1.1.29): AFLV_RS00290 (WP_041637553.1, 187 aa)
- PrfA, Protein chain release factor RF1 (COG0216): AFLV_RS14160 (WP_021095045.1, 358 aa)
- Efp, Translation elongation factor P (EF-P)/translation initiation factor 5A (eIF-5A) (COG0231): AFLV_RS05045 (WP_003394108.1, 185 aa)
- Tsf, Translation elongation factor EF-Ts (COG0264): AFLV_RS08945 (WP_041638537.1, 293 aa)
- InfC, Translation initiation factor IF-3 (COG0290): AFLV_RS03010 (WP_006323512.1, 180 aa)
- InfA, Translation initiation factor IF-1 (COG0361): AFLV_RS00725 (WP_003247618.1, 72 aa)
- FusA, Translation elongation factor EF-G, a GTPase (COG0480): AFLV_RS00595 (WP_012573856.1, 692 aa)
- InfB, Translation initiation factor IF-2, a GTPase (COG0532): AFLV_RS08880 (WP_012575270.1, 723 aa)
- PrfB, Protein chain release factor PrfB (COG1186): AFLV_RS13340 (WP_148205057.1, 368 aa)
Not found in this genome: SUI1 (COG0023), SUI2 (COG1093), GCD2 (COG1184), eRF1 (COG1503), GCD7 (COG1601), TIF6 (COG1976), EFB1 (COG2092), SelB (COG3276), PrfC (COG4108), TEF1 (COG5256), GCD11 (COG5257)

Pathway or system: Translation factors.
